MapMan bin: Coenzyme metabolism > molybdenum cofactor biosynthesis > modification > molybdopterin sulfurase (ABA3)
Species: Solanum tuberosum
Database: MapMan bin assignment (PLAZA 5.0)
Identifier: 7.1.4.1
Parent bin: Coenzyme metabolism > molybdenum cofactor biosynthesis > modification

Genes assigned to this bin (1):
- PGSC0003DMG400022125
